AMP biosynthesis via salvage pathway in Mycetocola reblochoni REB411

Class: Purine metabolism. Proteins placed by automatic annotation (unreviewed entries).

Sub-pathway: AMP from ADP
Step 1 of 1: adenylate kinase (EC 2.7.4.3). Genes: adk (FM119_00820, A0A1R4IBT6)
  AMP + ATP = 2 ADP [RHEA:12973]

Sub-pathway: AMP from adenine
Step 1 of 1: adenine phosphoribosyltransferase (EC 2.4.2.7). Genes: apt (FM119_12165, A0A1R4K8V4)
  AMP + diphosphate = 5-phospho-alpha-D-ribose 1-diphosphate + adenine [RHEA:16609]
